Pathway: Pyruvate metabolism - Megamonas hypermegale
KEGG pathway mhg00620
Organism: Megamonas hypermegale (Prokaryotes > Bacteria > other Bacillota > Megamonas)
Projected from a reference pathway through KEGG orthologs, so not all of it need apply to this organism.
Class: Metabolism > Carbohydrate metabolism

Reactions
- Pyruvate <=> Acetyl-CoA. 2 Reduced ferredoxin + Acetyl-CoA + CO2 + 2 H+ <=> 2 Oxidized ferredoxin + Pyruvate + CoA (R01196, EC 1.2.7.11). Catalysed by 2-oxoglutarate/2-oxoacid ferredoxin oxidoreductase subunit alpha: MHY_05380; 2-oxoglutarate/2-oxoacid ferredoxin oxidoreductase subunit beta: MHY_05390.
- Enzyme N6-(dihydrolipoyl)lysine <=> Enzyme N6-(lipoyl)lysine. Enzyme N6-(dihydrolipoyl)lysine + NAD+ <=> Enzyme N6-(lipoyl)lysine + NADH + H+ (R07618, EC 1.8.1.4). Catalysed by dihydrolipoyl dehydrogenase: MHY_28860.
- Oxaloacetate <=> (S)-Malate. (S)-Malate + NAD+ <=> Oxaloacetate + NADH + H+ (R00342, EC 1.1.1.37). Catalysed by malate dehydrogenase: MHY_19490.
- Phosphoenolpyruvate => Pyruvate. ATP + Pyruvate <=> ADP + Phosphoenolpyruvate (R00200, EC 2.7.1.40). Catalysed by pyruvate kinase: MHY_27530.
- Acetyl phosphate => Acetate. Acetyl phosphate + H2O <=> Acetate + Orthophosphate (R00317, EC 3.6.1.7). Catalysed by acylphosphatase: MHY_09880.
- Acetate <=> Acetyl-CoA. Succinyl-CoA + Acetate <=> Acetyl-CoA + Succinate (R10343, EC 2.8.3.18). Catalysed by succinyl-CoA:acetate CoA-transferase: MHY_07490.
- Acetyl-CoA => Malonyl-CoA. ATP + Acetyl-CoA + HCO3- <=> ADP + Orthophosphate + Malonyl-CoA (R00742, EC 6.4.1.2). Catalysed by acetyl-CoA carboxylase, biotin carboxylase subunit: MHY_06030.
- Acetyl-CoA => alpha-Isopropylmalate. alpha-Isopropylmalate + CoA <=> Acetyl-CoA + 3-Methyl-2-oxobutanoic acid + H2O (R01213, EC 2.3.3.13). Catalysed by 2-isopropylmalate synthase: MHY_03050.
- (R)-Lactate => Pyruvate. (R)-Lactate + 2 NAD+ + 2 Reduced ferredoxin <=> Pyruvate + 2 NADH + 2 Oxidized ferredoxin (R13049, EC 1.1.1.436). Catalysed by lactate dehydrogenase (NAD+,ferredoxin) subunit LctD: MHY_15050; lactate dehydrogenase (NAD+,ferredoxin) subunit LctC: MHY_15070; lactate dehydrogenase (NAD+,ferredoxin) subunit LctB: MHY_15080.
- Oxaloacetate <=> Phosphoenolpyruvate. ATP + Oxaloacetate <=> ADP + Phosphoenolpyruvate + CO2 (R00341, EC 4.1.1.49). Catalysed by phosphoenolpyruvate carboxykinase (ATP): MHY_10560.
- Phosphoenolpyruvate => Pyruvate. Nucleoside triphosphate + Pyruvate <=> NDP + Phosphoenolpyruvate (R02320, EC 2.7.1.40). Catalysed by pyruvate kinase: MHY_27530.
- Oxaloacetate => Pyruvate. Oxaloacetate + 2 Sodium cation <=> Pyruvate + CO2 + 2 Sodium cation (R12212, EC 7.2.4.2). Catalysed by oxaloacetate decarboxylase (Na+ extruding) subunit alpha: MHY_24950; carboxybiotin decarboxylase: MHY_07190.
- (S)-Malate <=> Fumarate. (S)-Malate <=> Fumarate + H2O (R01082, EC 4.2.1.2). Catalysed by fumarate hydratase subunit alpha: MHY_23020; fumarate hydratase subunit beta: MHY_23030.
- (S)-Lactate <=> Pyruvate. (S)-Lactate + NAD+ <=> Pyruvate + NADH + H+ (R00703, EC 1.1.1.27). Catalysed by L-lactate dehydrogenase: MHY_00870, MHY_21420.
- (S)-Lactate => Pyruvate. (S)-Lactate + 2 NAD+ + 2 Reduced ferredoxin <=> Pyruvate + 2 NADH + 2 Oxidized ferredoxin (R13050, EC 1.1.1.436). Catalysed by lactate dehydrogenase (NAD+,ferredoxin) subunit LctD: MHY_15050; lactate dehydrogenase (NAD+,ferredoxin) subunit LctC: MHY_15070; lactate dehydrogenase (NAD+,ferredoxin) subunit LctB: MHY_15080.
- (R)-S-Lactoylglutathione => (R)-Lactate. (R)-S-Lactoylglutathione + H2O <=> Glutathione + (R)-Lactate (R01736, EC 3.1.2.6). Catalysed by hydroxyacylglutathione hydrolase: MHY_08320.

Compounds on the reference map, across all species
Pyruvate; Acetyl-CoA; Acetate; Oxaloacetate; Succinate; Formate; Thiamin diphosphate; Phosphoenolpyruvate; Malonyl-CoA; Acetaldehyde; Fumarate; (S)-Malate; (S)-Lactate; Acetyl phosphate; (R)-Lactate; Acetoacetyl-CoA; (S)-Lactaldehyde; Ethanol; Methylglyoxal; (R)-Lactaldehyde; (R)-2-Hydroxybutane-1,2,4-tricarboxylate; (R)-2-Ethylmalate; alpha-Isopropylmalate; Acetylenedicarboxylate; (R)-S-Lactoylglutathione; 2-Hydroxyethylenedicarboxylate; 2-(alpha-Hydroxyethyl)thiamine diphosphate; Acetyl adenylate; 2-Propylmalate; Enzyme N6-(lipoyl)lysine; Enzyme N6-(dihydrolipoyl)lysine; [Dihydrolipoyllysine-residue acetyltransferase] S-acetyldihydrolipoyllysine

Related pathways
- Glycolysis / Gluconeogenesis; Citrate cycle (TCA cycle); Fatty acid biosynthesis; Alanine, aspartate and glutamate metabolism; Glycine, serine and threonine metabolism; Valine, leucine and isoleucine biosynthesis; Lysine biosynthesis; Glyoxylate and dicarboxylate metabolism; Propanoate metabolism; Butanoate metabolism; Nicotinate and nicotinamide metabolism
